Folate biosynthesis in Morococcus cerebrosus CIP 81.93

Genome GCF_022749515.1 (Betaproteobacteria); 7 of 9 orthologous groups present.

- FolE2, GTP cyclohydrolase II (COG1469; EC 3.5.4.16): MON37_RS04895 (WP_203026336.1, 294 aa)
  GTP + H2O = 7,8-dihydroneopterin 3'-triphosphate + formate + H(+)
- NIF3, GTP cyclohydrolase II (COG0327; EC 3.5.4.16): MON37_RS10090 (WP_009310941.1, 249 aa)
  GTP + H2O = 7,8-dihydroneopterin 3'-triphosphate + formate + H(+)
- FolB, Dihydroneopterin aldolase (COG1539; EC 4.1.2.25): MON37_RS07970 (WP_039406850.1, 116 aa)
  7,8-dihydroneopterin = 6-hydroxymethyl-7,8-dihydropterin + glycolaldehyde
- FolK, 7,8-dihydro-6-hydroxymethylpterin-pyrophosphokinase (COG0801; EC 2.7.6.3): MON37_RS06540 (WP_039409950.1, 164 aa)
  6-hydroxymethyl-7,8-dihydropterin + ATP = (7,8-dihydropterin-6-yl)methyl diphosphate + AMP + H(+)
- FolP, Dihydropteroate synthase (COG0294; EC 2.5.1.15): MON37_RS08475 (WP_039410503.1, 285 aa)
  (7,8-dihydropterin-6-yl)methyl diphosphate + 4-aminobenzoate = 7,8-dihydropteroate + diphosphate
- FolC, Folylpolyglutamate synthase/Dihydrofolate synthase (COG0285; EC 6.3.2.12;EC 6.3.2.17): MON37_RS02645 (WP_039406530.1, 424 aa)
  7,8-dihydropteroate + L-glutamate + ATP = 7,8-dihydrofolate + ADP + phosphate + H(+); (6S)-5,6,7,8-tetrahydrofolyl-(gamma-L-Glu)(n) + L-glutamate + ATP = (6S)-5,6,7,8-tetrahydrofolyl-(gamma-L-Glu)(n+1) + ADP + phosphate + H(+)
- FolA, Dihydrofolate reductase (COG0262; EC 1.5.1.3): MON37_RS11750 (WP_039407075.1, 161 aa)
  (6S)-5,6,7,8-tetrahydrofolate + NADP(+) = 7,8-dihydrofolate + NADPH + H(+)
Not found in this genome: FolE (COG0302), PhoA (COG1785)
